UMP biosynthesis via de novo pathway in Owenweeksia hongkongensis DSM 17368

Class: Pyrimidine metabolism. Proteins placed by automatic annotation (unreviewed entries).

Sub-pathway: (S)-dihydroorotate from bicarbonate
Step 1 of 3: carbamoyl-phosphate synthase (glutamine-hydrolyzing) (EC 6.3.5.5); glutaminase (EC 3.5.1.2). Genes: carA (Oweho_3087, G8R2N0)
  hydrogencarbonate + L-glutamine + 2 ATP + H2O = carbamoyl phosphate + L-glutamate + 2 ADP + phosphate + 2 H(+) [RHEA:18633]
  L-glutamine + H2O = L-glutamate + NH4(+) [RHEA:15889]
Step 2 of 3: aspartate carbamoyltransferase (EC 2.1.3.2). Genes: pyrB (Oweho_0423, G8QZ58)
  carbamoyl phosphate + L-aspartate = N-carbamoyl-L-aspartate + phosphate + H(+) [RHEA:20013]

Sub-pathway: orotate from (S)-dihydroorotate (quinone route)
Step 1 of 1: dihydroorotate dehydrogenase (quinone) (EC 1.3.5.2). Genes: pyrD (Oweho_0913, G8R3A3)
  (S)-dihydroorotate + a quinone = orotate + a quinol [RHEA:30187]

Sub-pathway: UMP from orotate
Step 1 of 2: orotate phosphoribosyltransferase (EC 2.4.2.10). Genes: pyrE (Oweho_1563, G8QZC5)
  orotidine 5'-phosphate + diphosphate = orotate + 5-phospho-alpha-D-ribose 1-diphosphate [RHEA:10380]
Step 2 of 2: orotidine-5'-phosphate decarboxylase (EC 4.1.1.23). Genes: pyrF (Oweho_1425, G8R853)
  orotidine 5'-phosphate + H(+) = UMP + CO2 [RHEA:11596]
